Selenocompound metabolism - Flaviflexus ciconiae
KEGG pathway flh00450
Organism: Flaviflexus ciconiae (Prokaryotes > Bacteria > Actinomycetota > Flaviflexus)
Genes are placed on KEGG's reference pathway by orthology. The organism may not use every step.
Class: Metabolism > Metabolism of other amino acids

Reactions
L-Selenocysteine => L-Selenocystathionine. O-Phosphorylhomoserine + L-Selenocysteine <=> L-Selenocystathionine + Orthophosphate (R04944, EC 2.5.1.48). Catalysed by cystathionine gamma-synthase: EJ997_05370.
L-Selenocystathionine => Selenohomocysteine. L-Selenocystathionine + H2O <=> Selenohomocysteine + Ammonia + Pyruvate (R04941, EC 4.4.1.13). Catalysed by cysteine-S-conjugate beta-lyase: EJ997_05290.
Selenohomocysteine => L-Selenomethionine. Selenohomocysteine + 5-Methyltetrahydropteroyltri-L-glutamate <=> L-Selenomethionine + Tetrahydropteroyltri-L-glutamate (R09365, EC 2.1.1.14). Catalysed by 5-methyltetrahydropteroyltriglutamate--homocysteine methyltransferase: EJ997_04680, EJ997_12490, EJ997_12600, EJ997_08300.
L-Selenomethionine => Selenomethionyl-tRNA(Met). ATP + L-Selenomethionine + tRNA(Met) <=> AMP + Diphosphate + Selenomethionyl-tRNA(Met) (R04773, EC 6.1.1.10). Catalysed by methionyl-tRNA synthetase: EJ997_12140.
L-Selenocysteine => L-Selenocystathionine. O-Succinyl-L-homoserine + L-Selenocysteine <=> L-Selenocystathionine + Succinate (R04946, EC 2.5.1.48). Catalysed by cystathionine gamma-synthase: EJ997_05370.
Selenite => Hydrogen selenide. Hydrogen selenide + 3 NADP+ + 3 H2O <=> Selenite + 3 NADPH + 5 H+ (R03596, EC 1.8.1.9). Catalysed by thioredoxin reductase (NADPH): trxB (EJ997_09455).
Methylselenic acid => Methaneselenol. 2 NADPH + 2 H+ + Methylselenic acid <=> 2 NADP+ + 2 H2O + Methaneselenol (R09372, EC 1.8.1.9). Catalysed by thioredoxin reductase (NADPH): trxB.
